One subsystem of EMBL GEMs Flexilinea flocculi TC1, a genome-scale metabolic model of Flexilinea flocculi TC1: 9 reactions and 5 genes.
The model file names no subsystems; reactions are grouped by the subsystem or pathway that their identifiers have in BiGG, VMH, KEGG or MetaCyc, so a group may be only a fragment of its pathway.

1. Glycolaldehyde dehydrogenase, EC 1.2.1.21
   Glycolaldehyde + H2O + NAD+ => Glycolate + 2 H+ + NADH  (cytosol)

2. Methylenetetrahydrofolate dehydrogenase (NADP), EC 1.5.1.5
   5,10-Methylenetetrahydrofolate + NADP+ <=> 5,10-Methenyltetrahydrofolate + NADPH  (cytosol)
   Genes: WP_062278998.1

3. Methenyltetrahydrofolate cyclohydrolase, EC 3.5.4.9
   H2O + 5,10-Methenyltetrahydrofolate <=> 10-Formyltetrahydrofolate + H+  (cytosol)
   Genes: WP_062278998.1

4. Tetrahydrofolate aminomethyltransferase, EC 2.1.2.10
   H2O + 5,10-Methenyltetrahydrofolate => 5-Formyltetrahydrofolate + H+  (cytosol)
   Genes: WP_062283187.1

5. 5-Formyltetrahydrofolate, EC 2.1.2.5
   5-Formyltetrahydrofolate + L-Glutamate + H+ => 5,6,7,8-Tetrahydrofolate + N-Formyl-L-glutamate  (cytosol)
   Genes: WP_062283044.1

6. Formate-tetrahydrofolate ligase, EC 6.3.4.3
   ATP + Formate + 5,6,7,8-Tetrahydrofolate => 10-Formyltetrahydrofolate + ADP + Phosphate  (cytosol)

7. 5,10-methylenetetrahydrofolate reductase (NADH), EC 1.5.1.20
   2 H+ + 5,10-Methylenetetrahydrofolate + NADH => 5-Methyltetrahydrofolate + NAD+  (cytosol)
   Genes: WP_062277280.1

8. 5,10-methylenetetrahydrofolate reductase (NADH), EC 1.5.1.20
   H+ + 5,10-Methylenetetrahydrofolate + NADH => 5-Methyltetrahydrofolate + NAD+  (cytosol)
   Genes: WP_062277280.1

9. 5 10 methylenetetrahydrofolatereductase  NADPH, EC 1.5.1.20
   2 H+ + 5,10-Methylenetetrahydrofolate + NADPH => 5-Methyltetrahydrofolate + NADP+  (cytosol)
   Genes: WP_062277280.1 or WP_062282001.1

Subsystem: Folate Metabolism